Entner-Doudoroff pathway in Neisseria meningitidis MC58

Class: Carbohydrate metabolism. Proteins placed by automatic annotation (unreviewed entries).

Member: phosphogluconate dehydratase (EC 4.2.1.12). Genes: edd (NMB1393, Q9JYX1)
  6-phospho-D-gluconate = 2-dehydro-3-deoxy-6-phospho-D-gluconate + H2O [RHEA:17277]
